A KEGG organism pathway
Organism: Uncinocarpus reesii (Eukaryotes > Fungi > Ascomycetes > Eurotiomycetes)
The steps and any description are KEGG's general ones. This genome's genes are matched to them by orthology.

## Interactions and regulation (reference wiring, genes placed by orthology)
UREG_05516 [RAPTOR] binds UREG_01609 [MTOR].
UREG_01609 [MTOR] binds UREG_05786 [MLST8].
The complex of UREG_05516 [RAPTOR] + UREG_01609 [MTOR] + UREG_05786 [MLST8] inhibits the complex of UREG_02473 [ULK2] + UREG_01152 [ATG13] + UREG_07424 [ATG11] + UREG_04380 [ATG101] by phosphorylation.
The complex of UREG_05516 [RAPTOR] + UREG_01609 [MTOR] + UREG_05786 [MLST8] activates UREG_05229 [IGBP1].
UREG_05229 [IGBP1] activates UREG_04602 [PPP2C].
UREG_04602 [PPP2C] inhibits the complex of UREG_02473 [ULK2] + UREG_01152 [ATG13] + UREG_07424 [ATG11] + UREG_04380 [ATG101] by dephosphorylation.
UREG_02473 [ULK2] activates UREG_01152 [ATG13].
UREG_01152 [ATG13] binds UREG_04380 [ATG101] and UREG_07424 [ATG11].
UREG_07424 [ATG11] binds UREG_04380 [ATG101].
UREG_03695 [PIK3C3] activates 1-Phosphatidyl-D-myo-inositol by phosphorylation.
UREG_02243 [ATG5] binds UREG_01132 [ATG12].
The complex of UREG_01132 [ATG12] + UREG_02243 [ATG5] indirectly activates UREG_03209 [GABARAP].
The complex of UREG_01132 [ATG12] + UREG_02243 [ATG5] activates UREG_04393 [ATG3].
UREG_04393 [ATG3] activates UREG_03209 [GABARAP].
UREG_06991 [ATG4] activates UREG_03209 [GABARAP].
UREG_06991 [ATG4] inhibits the complex of UREG_03209 [GABARAP] + Phosphatidylethanolamine.
UREG_05678 [ATG7] activates UREG_01132 [ATG12] and UREG_03209 [GABARAP].

## Genes
UREG_05516: WD-repeat protein mip1 [K07204]
UREG_01609: phosphatidylinositol 3-kinase tor2 [K07203; EC 2.7.11.1]
UREG_05786: hypothetical protein [K08266]
UREG_02473: similar to ULK3 protein [K08269; EC 2.7.11.1]
UREG_01152: hypothetical protein [K08331]
UREG_04380: hypothetical protein [K19730]
UREG_07424: hypothetical protein [K08330]
UREG_05229: similar to TapA protein [K17606]
UREG_04602: serine/threonine-protein phosphatase PP2A catalytic subunit [K04382; EC 3.1.3.16]
UREG_05467: hypothetical protein [K17907]
UREG_05385: hypothetical protein [K17906]
UREG_05219: hypothetical protein [K17908]
UREG_01552: hypothetical protein [K08334]
UREG_03695: phosphatidylinositol 3-kinase vps34 [K00914; EC 2.7.1.137]
UREG_00327: similar to possible kinase with calcium binding domain [K08333; EC 2.7.11.1]
UREG_01132: hypothetical protein [K08336]
UREG_02243: hypothetical protein [K08339]
UREG_05678: E1-like protein-activating enzyme Gsa7p/Apg7p [K08337]
UREG_04393: similar to autophagocytosis protein AUT1 [K08343]
UREG_03209: gamma-aminobutyric acid receptor associated protein [K08341]
UREG_06991: hypothetical protein [K08342; EC 3.4.22.-]

Name of this pathway: Autophagy - other - Uncinocarpus reesii
KEGG pathway ure04136
Class: Cellular Processes > Transport and catabolism

Autophagy is a degradative pathway for the removal of cytoplasmic materials in eukaryotic cells, and is characterized by the formation of a double-membrane structure called the autophagosome, either in a housekeeping capacity or during stress and senescence. The process of autophagy could be divided into several stages: induction, vesicle nucleation, elongation and closure, and fusion and digestion. Most essential autophagic machineries are conserved throughout eukaryotes (see map04140 for animals and map04138 for fungi). This map is for other eukaryotes including plants and protists, where autophagy related genes (ATGs) play similar roles in the life cycle. However, autophagy has been relatively less studied in lower eukaryotes.
